Organism: Ornithorhynchus anatinus. Proteins placed by automatic annotation (unreviewed entries).

Member: triacylglycerol lipase (EC 3.1.1.3); hormone-sensitive lipase (EC 3.1.1.79). Genes: LIPE (A0A6I8NLY4)
  a triacylglycerol + H2O = a diacylglycerol + a fatty acid + H(+) [RHEA:12044]
  1-(9Z-octadecenoyl)-glycerol + H2O = glycerol + (9Z)-octadecenoate + H(+) [RHEA:38487]
  1,2,3-tri-(9Z-octadecenoyl)-glycerol + H2O = di-(9Z)-octadecenoylglycerol + (9Z)-octadecenoate + H(+) [RHEA:38575]
  1,2-di-(9Z-octadecenoyl)-glycerol + (9Z)-octadecenoate + H(+) = 1,2,3-tri-(9Z-octadecenoyl)-glycerol + H2O [RHEA:38379]
  2-(9Z-octadecenoyl)-glycerol + H2O = glycerol + (9Z)-octadecenoate + H(+) [RHEA:38491]
  2-(5Z,8Z,11Z,14Z-eicosatetraenoyl)-glycerol + H2O = glycerol + (5Z,8Z,11Z,14Z)-eicosatetraenoate + H(+) [RHEA:26132]
  all-trans-retinyl hexadecanoate + H2O = all-trans-retinol + hexadecanoate + H(+) [RHEA:13933]
  1-O-hexadecyl-2-acetyl-sn-glycerol + H2O = 1-O-hexadecyl-sn-glycerol + acetate + H(+) [RHEA:38563]
  a diacylglycerol + H2O = a monoacylglycerol + a fatty acid + H(+) [RHEA:32731]
  1,2-di-(9Z-octadecenoyl)-glycerol + H2O = (9Z-octadecenoyl)-glycerol + (9Z)-octadecenoate + H(+) [RHEA:38455]
  1,3-di-(9Z-octadecenoyl)-glycerol + H2O = 1-(9Z-octadecenoyl)-glycerol + (9Z)-octadecenoate + H(+) [RHEA:39939]
  1,2-di-(9Z-octadecenoyl)-sn-glycerol + H2O = (9Z-octadecenoyl)-glycerol + (9Z)-octadecenoate + H(+) [RHEA:39935]
  a monoacylglycerol + H2O = glycerol + a fatty acid + H(+) [RHEA:15245]
  cholesteryl (9Z-octadecenoate) + H2O = cholesterol + (9Z)-octadecenoate + H(+) [RHEA:33875]
  2,3-di-(9Z)-octadecenoyl-sn-glycerol + H2O = 2-(9Z-octadecenoyl)-glycerol + (9Z)-octadecenoate + H(+) [RHEA:38383]
  1,2-di-(9Z-octadecenoyl)-glycerol + H2O = 2-(9Z-octadecenoyl)-glycerol + (9Z)-octadecenoate + H(+) [RHEA:38659]

Pathway: triacylglycerol degradation (glycerolipid metabolism) in Ornithorhynchus anatinus.
